AMP biosynthesis via salvage pathway in Alkalispirochaeta americana

Class: Purine metabolism. Proteins placed by automatic annotation (unreviewed entries).

Sub-pathway: AMP from ADP
Step 1 of 1: adenylate kinase (EC 2.7.4.3). Genes: adk (SAMN05920897_11865, A0A1N6WSB0)
  AMP + ATP = 2 ADP [RHEA:12973]

Sub-pathway: AMP from adenine
Step 1 of 1: adenine phosphoribosyltransferase (EC 2.4.2.7). Genes: apt (SAMN05920897_103178, A0A1N6PXM8)
  AMP + diphosphate = 5-phospho-alpha-D-ribose 1-diphosphate + adenine [RHEA:16609]
